Protein biosynthesis > translation termination > ribosome recycling factor (RLI/ABCE)
Petunia axillaris, MapMan bin assignment (PLAZA 5.0)

Identifier: 17.6.1
Parent bin: Protein biosynthesis > translation termination

Genes assigned to this bin (1):
- Peaxi162Scf00193g00044
